Protein neddylation in Pichia kudriavzevii

Class: Protein modification. Proteins placed by automatic annotation (unreviewed entries).

Other members. Genes: C5L36_0B01730 (A0A1V2LKB2), C5L36_0B03210 (A0A1V2LNF1)
